Organism: Legionella hackeliae. Proteins placed by automatic annotation (unreviewed entries).

Member: phosphatidylglycerol--prolipoprotein diacylglyceryl transferase (EC 2.5.1.145). Genes: lgt (LHA_0192, A0A0A8UP49)
  L-cysteinyl-[prolipoprotein] + a 1,2-diacyl-sn-glycero-3-phospho-(1'-sn-glycerol) = an S-1,2-diacyl-sn-glyceryl-L-cysteinyl-[prolipoprotein] + sn-glycerol 1-phosphate + H(+) [RHEA:56712]

Pathway: lipoprotein biosynthesis (diacylglyceryl transfer) (protein modification) in Legionella hackeliae.
